Organism: Cryobacterium roopkundense. Proteins placed by automatic annotation (unreviewed entries).

Sub-pathway: (S)-allantoin from urate
Step 1 of 3: factor independent urate hydroxylase (EC 1.7.3.3). Genes: GY21_04985 (A0A099JMY0)
  urate + O2 + H2O = 5-hydroxyisourate + H2O2 [RHEA:21368]

Pathway: urate degradation (purine metabolism) in Cryobacterium roopkundense.
